sulfide oxidation IV (metazoa) in Pleurocladia lacustris
Subsystem of phaeogem Pleurocladia lacustris, a genome-scale metabolic model of Pleurocladia lacustris. It holds 3 reactions and 10 genes.

1. RXN-16574
   S-sulfinatoglutathione + H2O → glutathione + sulfite + H+  (cytosol)

2. thiosulfate sulfurtransferase
   S-sulfanylglutathione + sulfite + H+ → glutathione + thiosulfate  (cytosol)
   Genes: (P_lacustris_contig434_10463_1) or (P_lacustris_contig211_6176_1 and P_lacustris_contig211_6174_1) or (P_lacustris_contig59_12385_1) or (P_lacustris_contig56_12037_1) or (P_lacustris_contig1235_1727_1) or (P_lacustris_contig1096_783_1) or (P_lacustris_contig721_13841_1)

3. Sulfite:oxygen oxidoreductase
   sulfite + dioxygen + H2O → hydrogen peroxide + sulfate  (cytosol)
   Genes: (P_lacustris_contig33_9013_1) or (P_lacustris_contig1200_1530_1)